# Phytohormone action > signalling peptides > CRP (cysteine-rich-peptide) category > EC1-peptide activity

Organism: Chenopodium quinoa
Source: MapMan bin assignment (MapMan store resource 546)

Phytohormone action > signalling peptides > CRP (cysteine-rich-peptide) category > EC1-peptide activity > EC1-precursor polypeptide (4):
- aur62006156-ra
- aur62017034-ra
- aur62019334-ra
- aur62040231-ra

Identifier: 11.10.2.5
Parent bin: Phytohormone action > signalling peptides > CRP (cysteine-rich-peptide) category
Child terms with annotated genes: Phytohormone action > signalling peptides > CRP (cysteine-rich-peptide) category > EC1-peptide activity > EC1-precursor polypeptide (4)
